MapMan bin: RNA biosynthesis > organelle machinery > RNA polymerase activities > plastid-encoded RNA polymerase (PEP) complex > regulatory co-factor components > component TAC17
Species: Allium sativum
Database: MapMan bin assignment (PLAZA 5.0)
Identifier: 15.6.1.2.3.7
Parent bin: RNA biosynthesis > organelle machinery > RNA polymerase activities > plastid-encoded RNA polymerase (PEP) complex > regulatory co-factor components

Genes assigned to this bin (2):
- Asa5G01978
- Asa1G01585
